Malonyl-CoA biosynthesis in Solidesulfovibrio carbinolicus

Class: Lipid metabolism. Proteins placed by automatic annotation (unreviewed entries).

Sub-pathway: malonyl-CoA from acetyl-CoA
Step 1 of 1: acetyl-CoA carboxytransferase (EC 2.1.3.15). Genes: C3Y92_14705 (A0A4P6HMF1)
  N(6)-carboxybiotinyl-L-lysyl-[protein] + acetyl-CoA = N(6)-biotinyl-L-lysyl-[protein] + malonyl-CoA [RHEA:54728]
